Reactions with no subsystem in Methanothermococcus okinawensis IH1
Subsystem of KBase model GCF_000179575.2, a genome-scale metabolic model of Methanothermococcus okinawensis IH1. It holds 138 reactions and 57 genes.

1. DNA replication (rxn13783_c0)
   → DNA replication  (cytosol)
   Genes: topA [METOK_RS07500] and METOK_RS01725 and dnaG [METOK_RS06020] and METOK_RS02800 and METOK_RS06505 and METOK_RS02770 and smc [METOK_RS01000]

2. GramNegativeBiomass auto biomass (bio1_biomass)
   35.5403 H2O + 40.1102 ATP + 0.00309647 NAD + 0.00309647 NADP + 0.00309647 CoA + 0.00309647 FAD + 0.00309647 Pyridoxal phosphate + 0.00309647 S-Adenosyl-L-methionine + 0.219088 L-Glutamate + 0.00309647 Heme + 0.00309647 Mn2+ + 0.50987 Glycine + 0.00309647 Zn2+ + 0.427934 L-Alanine + 0.135407 GTP + 0.285438 L-Lysine + 0.200831 L-Aspartate + 0.00309647 GSH + 0.00309647 Sulfate + 0.246697 L-Arginine + 0.0841036 CTP + 0.219088 L-Glutamine + 0.179456 L-Serine + 0.00309647 TPP + 0.00309647 Cu2+ + 0.127801 L-Methionine + 0.0908319 UTP + 0.00309647 Ca2+ + 0.0472019 L-Tryptophan + 0.154519 L-Phenylalanine + 0.120677 L-Tyrosine + 0.0761465 L-Cysteine + 0.00309647 Tetrahydrofolate + 0.00309647 Cl- + 0.375389 L-Leucine + 0.0226581 dATP + 0.00309647 Putrescine + 0.0792636 L-Histidine + 0.184355 L-Proline + 0.200831 L-Asparagine + 0.00309647 Co2+ + 0.352233 L-Valine + 0.211073 L-Threonine + 0.00309647 Calomide + 0.00309647 10-Formyltetrahydrofolate + 0.00309647 K+ + 0.00309647 Riboflavin + 0.00939012 dGTP + 0.00309647 Mg + 0.00309647 Spermidine + 0.241799 L-Isoleucine + 0.00309647 5-Methyltetrahydrofolate + 0.00939012 dCTP + 0.0226581 TTP + 0.00309647 Siroheme + 0.0250106 Bactoprenyl diphosphate + 0.00309647 Fe2+ + 0.00309647 fe3 + 0.00309647 ACP + 0.00309647 2-Demethylmenaquinone 8 + 0.0250106 core oligosaccharide lipid A + 0.00309647 Menaquinone 8 + 0.010648 phosphatidylethanolamine dioctadecanoyl + 0.010648 Phosphatidylglycerol dioctadecanoyl + 0.00309647 Ubiquinone-8 + 0.0250106 Peptidoglycan polymer (n subunits) + 0.010648 Diisoheptadecanoylphosphatidylethanolamine + 0.010648 Dianteisoheptadecanoylphosphatidylethanolamine + 0.010648 Diisoheptadecanoylphosphatidylglycerol + 0.010648 Dianteisoheptadecanoylphosphatidylglycerol + 0.010648 Stearoylcardiolipin (B. subtilis) + 0.010648 Isoheptadecanoylcardiolipin (B. subtilis) + 0.010648 Anteisoheptadecanoylcardiolipin (B. subtilis) + Protein biosynthesis + DNA replication + RNA transcription → 40 ADP + 39.9969 Phosphate + 0.484614 PPi + 40 H+ + 0.00309647 Dimethylbenzimidazole + 0.00309647 Cobinamide + Biomass + 0.00309647 apo-ACP + 0.0250106 Peptidoglycan polymer (n-1 subunits)  (cytosol)

3. Peptidoglycan subunit synthesis (rxn10199_c0)
   Undecaprenyl-diphospho-N-acetylmuramoyl--N-acetylglucosamine-L-ala-D-glu-meso-2-6-diaminopimeloyl-D-ala-D-ala + Peptidoglycan polymer (n-1 subunits) → Bactoprenyl diphosphate + Peptidoglycan polymer (n subunits)  (cytosol)

4. aminopeptidase (rxn12637_c0), EC 3.4.13.18
   H2O + gly-asp-L ⇌ Glycine + L-Aspartate  (cytosol)
   Genes: map [METOK_RS05435] or METOK_RS05780

5. Gly-Phe aminopeptidase (rxn12846_c0), EC 3.4.11.2
   H2O + Gly-Phe ⇌ Glycine + L-Phenylalanine  (cytosol)
   Genes: map [METOK_RS05435] or METOK_RS05780

6. aminopeptidase (rxn12641_c0), EC 3.4.13.18
   H2O + L-alanylglycine ⇌ Glycine + L-Alanine  (cytosol)
   Genes: map [METOK_RS05435] or METOK_RS05780

7. Gly-Try aminopeptidase (rxn12847_c0), EC 3.4.11.2
   H2O + Gly-Tyr ⇌ Glycine + L-Tyrosine  (cytosol)
   Genes: map [METOK_RS05435] or METOK_RS05780

8. aminopeptidase (rxn12646_c0), EC 3.4.13.18
   H2O + Gly-Gln ⇌ Glycine + L-Glutamine  (cytosol)
   Genes: map [METOK_RS05435] or METOK_RS05780

9. Gly-Cys aminopeptidase (rxn12844_c0), EC 3.4.11.2
   H2O + Gly-Cys ⇌ Glycine + L-Cysteine  (cytosol)
   Genes: map [METOK_RS05435] or METOK_RS05780

10. methionyl aminopeptidase (rxn12634_c0)
   H2O + gly-glu-L ⇌ L-Glutamate + Glycine  (cytosol)
   Genes: map [METOK_RS05435] or METOK_RS05780

11. methionyl aminopeptidase (rxn12640_c0)
   H2O + ala-L-glu-L ⇌ L-Glutamate + L-Alanine  (cytosol)
   Genes: map [METOK_RS05435] or METOK_RS05780

12. 4-Hydroxy-L-glutamate:2-oxoglutarate aminotransferase (rxn02339_c0), EC 2.6.1.23
   2-Oxoglutarate + 4-Hydroxy-L-glutamate ⇌ L-Glutamate + 4-Hydroxy-2-oxoglutarate  (cytosol)
   Genes: METOK_RS01005 and METOK_RS04335
   KEGG R03266

13. rxn11174 (rxn11174_c0)
   Pyruvate + L-Glutamate → 2-Oxoglutarate + D-Alanine  (cytosol)

14. menaquinone biosynthesis protein-related (rxn04675_c0), EC 2.5.1.64, 4.1.1.71, 4.1.3.-
   2-Oxoglutarate + H+ + Isochorismate → CO2 + Pyruvate + SHCHC  (cytosol)

15. pyruvate ferredoxin oxidoreductase (rxn05938_c0), EC 1.2.7.1
   CO2 + Acetyl-CoA + H+ + Reducedferredoxin ⇌ CoA + Pyruvate + Oxidizedferredoxin  (cytosol)
   Genes: METOK_RS04810 or METOK_RS04785 or porB [METOK_RS04795] or porA [METOK_RS04800] or porD [METOK_RS04805] or METOK_RS04790

16. 2-Acetolactate pyruvate-lyase (carboxylating) (rxn02185_c0), EC 2.2.1.6
   TPP + ALCTT ⇌ Pyruvate + 2-Hydroxyethyl-ThPP  (cytosol)
   Genes: ilvN [METOK_RS01220] and METOK_RS01215
   KEGG R03050

17. Lumped reaction for synthesis of pime (rxn10008_c0)
   2 H2O + Pyruvate + Oxaloacetate + H+ → 3 O2 + Pimelate  (cytosol)

18. (S)-2-Aceto-2-hydroxybutanoate pyruvate-lyase (carboxylating) (rxn03194_c0), EC 2.2.1.6
   2-Oxobutyrate + 2-Hydroxyethyl-ThPP ⇌ TPP + 2-Aceto-2-hydroxybutanoate  (cytosol)
   Genes: ilvN [METOK_RS01220] and METOK_RS01215
   KEGG R04673

19. methionyl aminopeptidase (rxn12644_c0)
   H2O + ala-L-Thr-L ⇌ L-Alanine + L-Threonine  (cytosol)
   Genes: map [METOK_RS05435] or METOK_RS05780

20. aminopeptidase (rxn12639_c0), EC 3.4.13.18
   H2O + Ala-Gln ⇌ L-Alanine + L-Glutamine  (cytosol)
   Genes: map [METOK_RS05435] or METOK_RS05780

21. aminopeptidase (rxn12633_c0), EC 3.4.13.18
   H2O + ala-L-asp-L ⇌ L-Alanine + L-Aspartate  (cytosol)
   Genes: map [METOK_RS05435] or METOK_RS05780

22. aminopeptidase (rxn12642_c0), EC 3.4.13.18
   H2O + Ala-His ⇌ L-Alanine + L-Histidine  (cytosol)
   Genes: map [METOK_RS05435] or METOK_RS05780

23. methionyl aminopeptidase (rxn12636_c0)
   H2O + H+ + met-L-ala-L ⇌ L-Alanine + L-Methionine  (cytosol)
   Genes: map [METOK_RS05435] or METOK_RS05780

24. aminopeptidase (rxn12635_c0), EC 3.4.13.18
   H2O + Gly-Met ⇌ Glycine + L-Methionine  (cytosol)
   Genes: map [METOK_RS05435] or METOK_RS05780

25. Gly-Leu aminopeptidase (rxn12845_c0), EC 3.4.11.2
   H2O + Gly-Leu ⇌ Glycine + L-Leucine  (cytosol)
   Genes: map [METOK_RS05435] or METOK_RS05780

26. methionyl aminopeptidase (rxn12645_c0)
   H2O + gly-asn-L ⇌ Glycine + L-Asparagine  (cytosol)
   Genes: map [METOK_RS05435] or METOK_RS05780

27. para-aminobenzoate synthetase component II (rxn11258_c0)
   L-Glutamine + Chorismate → Pyruvate + L-Glutamate + H+ + ABEE  (cytosol)

28. Threonine dehydrogenase (rxn13847_c0)
   CoA + L-Threonine → Acetyl-CoA + Glycine + H2  (cytosol)

29. isohexadecanoyl-phosphatidate cytidylyltransferase (rxn10225_c0), EC 2.7.7.41
   CTP + 1,2-diisohexadecanoyl-sn-glycerol 3-phosphate ⇌ PPi + H+ + CDP-1,2-diisohexadecanoylglycerol  (cytosol)
   Genes: METOK_RS04235

30. isohexadecanoyl-CDPdiacylglycerol-serine O-phosphatidyltransferase (rxn10231_c0), EC 2.7.8.8
   L-Serine + CDP-1,2-diisohexadecanoylglycerol → CMP + 2 H+ + Diisohexadecanoylphosphatidylserine  (cytosol)
   Genes: pssA [METOK_RS06755]

31. isohexadecanoyl-phosphatidylserine decarboxylase (rxn10237_c0), EC 4.1.1.65
   2 H+ + Diisohexadecanoylphosphatidylserine ⇌ CO2 + Diisohexadecanoylphosphatidylethanolamine  (cytosol)
   Genes: METOK_RS00590

32. NAD kinase (dTTP) (rxn10060_c0), EC 2.7.1.23
   NAD + TTP ⇌ NADP + H+ + dTDP  (cytosol)
   Genes: METOK_RS05230

33. methionyl aminopeptidase (rxn12638_c0)
   H2O + gly-pro-L → Glycine + L-Proline  (cytosol)
   Genes: map [METOK_RS05435] or METOK_RS05780

34. isotetradecanoyl-phosphatidate cytidylyltransferase (rxn10222_c0), EC 2.7.7.41
   CTP + 1,2-diisotetradecanoyl-sn-glycerol 3-phosphate ⇌ PPi + H+ + CDP-1,2-diisotetradecanoylglycerol  (cytosol)
   Genes: METOK_RS04235

35. isotetradecanoyl-CDPdiacylglycerol-serine O-phosphatidyltransferase (rxn10228_c0), EC 2.7.8.8
   L-Serine + CDP-1,2-diisotetradecanoylglycerol → CMP + 2 H+ + Diisotetradecanoylphosphatidylserine  (cytosol)
   Genes: pssA [METOK_RS06755]

36. isotetradecanoyl-phosphatidylserine decarboxylase (rxn10234_c0), EC 4.1.1.65
   2 H+ + Diisotetradecanoylphosphatidylserine ⇌ CO2 + Diisotetradecanoylphosphatidylethanolamine  (cytosol)
   Genes: METOK_RS00590

37. NCAIR synthetase and NCAIR mutase (rxn05229_c0)
   ATP + H2CO3 + AIR → ADP + Phosphate + H+ + 5'-Phosphoribosyl-4-carboxy-5-aminoimidazole  (cytosol)
   Genes: purE [METOK_RS00450]

38. 4-amino-5-hydroxymethyl-2-methylpyrimidine synthetase (rxn09997_c0)
   H2O + AIR ⇌ 0.5 O2 + Phosphate + H+ + Glycolaldehyde + Toxopyrimidine  (cytosol)
   Genes: thiC [METOK_RS00445]

39. RNA transcription (rxn13784_c0)
   → RNA transcription  (cytosol)
   Genes: trm5b [METOK_RS07080]

40. aminopeptidase (rxn12643_c0), EC 3.4.13.18
   H2O + Ala-Leu → L-Alanine + L-Leucine  (cytosol)
   Genes: map [METOK_RS05435] or METOK_RS05780

41. Protein biosynthesis (rxn13782_c0)
   → Protein biosynthesis  (cytosol)
   Genes: cysS [METOK_RS03330] and METOK_RS04355 and METOK_RS00090 and METOK_RS01655 and METOK_RS00030 and argS [METOK_RS05580] and pheS [METOK_RS05280] and gatC [METOK_RS06450] and metG [METOK_RS07805] and gatB [METOK_RS07420] and METOK_RS05545 and aspS [METOK_RS01140] and gatA [METOK_RS02685] and ileS [METOK_RS07005] and alaS [METOK_RS05935] and leuS [METOK_RS00805] and pheT [METOK_RS03325] and hisS [METOK_RS01150]

42. anteisopentadecanoyl-phosphatidate cytidylyltransferase (rxn10224_c0), EC 2.7.7.41
   CTP + 1,2-dianteisopentadecanoyl-sn-glycerol 3-phosphate ⇌ PPi + H+ + CDP-1,2-dianteisopentadecanoylglycerol  (cytosol)
   Genes: METOK_RS04235

43. anteisopentadecanoyl-CDPdiacylglycerol-serine O-phosphatidyltransferase (rxn10230_c0), EC 2.7.8.8
   L-Serine + CDP-1,2-dianteisopentadecanoylglycerol → CMP + 2 H+ + Dianteisopentadecanoylphosphatidylserine  (cytosol)
   Genes: pssA [METOK_RS06755]

44. anteisopentadecanoyl-phosphatidylserine decarboxylase (rxn10236_c0), EC 4.1.1.65
   2 H+ + Dianteisopentadecanoylphosphatidylserine ⇌ CO2 + Dianteisopentadecanoylphosphatidylethanolamine  (cytosol)
   Genes: METOK_RS00590

45. 2-Acetolactate methylmutase (rxn02187_c0), EC 5.4.99.3
   ALCTT ⇌ 2-Oxo-3-hydroxyisovalerate  (cytosol)
   Genes: ilvC [METOK_RS03815]
   KEGG R03052

46. rxn04132 (rxn04132_c0)
   H2O + 5-Hydroxyisourate → CO2 + H+ + (R)-Allantoin  (cytosol)
   KEGG R06063

47. malonate carboxy-lyase (biotin-independent/biotin-dependent) (rxn12206_c0), EC 4.1.1.88, 4.1.1.89
   H+ + Malonate → CO2 + Acetate  (cytosol)
   Genes: METOK_RS03125
   KEGG R09483

48. D-glucose-6-phosphate aldose-ketose-isomerase (rxn00558_c0), EC 5.3.1.9
   D-glucose-6-phosphate ⇌ D-fructose-6-phosphate  (cytosol)
   Genes: pgi [METOK_RS06070]
   KEGG R00771

49. isopentadecanoyl-phosphatidate cytidylyltransferase (rxn10223_c0), EC 2.7.7.41
   CTP + 1,2-diisopentadecanoyl-sn-glycerol 3-phosphate ⇌ PPi + H+ + CDP-1,2-diisopentadecanoylglycerol  (cytosol)
   Genes: METOK_RS04235

50. isopentadecanoyl-CDPdiacylglycerol-serine O-phosphatidyltransferase (rxn10229_c0), EC 2.7.8.8
   L-Serine + CDP-1,2-diisopentadecanoylglycerol → CMP + 2 H+ + Diisopentadecanoylphosphatidylserine  (cytosol)
   Genes: pssA [METOK_RS06755]

51. isopentadecanoyl-phosphatidylserine decarboxylase (rxn10235_c0), EC 4.1.1.65
   2 H+ + Diisopentadecanoylphosphatidylserine ⇌ CO2 + Diisopentadecanoylphosphatidylethanolamine  (cytosol)
   Genes: METOK_RS00590

52. Dihydrolipoamide:NAD+ oxidoreductase (rxn01241_c0), EC 1.8.1.4
   NAD + Dihydrolipoamide ⇌ NADH + H+ + Lipoamide  (cytosol)
   Genes: METOK_RS05085
   KEGG R01698

53. Formylmethanofuran:(NAD) oxidoreductase (rxn11938_c0), EC 1.2.99.5
   H2O + NAD + Formylmethanofuran → NADH + CO2 + Methanofuran  (cytosol)
   Genes: (fwdD [METOK_RS04455] and fwdC [METOK_RS04465]) or (fwdA [METOK_RS04460] and METOK_RS00915) or METOK_RS06005

54. 1,4-alpha-glucan-branching enzyme (rxn05740_c0)
   Phosphate + Glycogen ⇌ Glucose-1-phosphate + glycogen(n-1)  (cytosol)
   Genes: glgP [METOK_RS01030]

55. rxn04133 (rxn04133_c0)
   H2O + 5-Hydroxyisourate → CO2 + H+ + Allantoin  (cytosol)
   KEGG R06064

56. hydrogen peroxide reductase (thioredoxin) (rxn09296_c0), EC 1.11.1.-
   H2O2 + trdrd → 2 H2O + trdox  (cytosol)
   Genes: METOK_RS08115 and METOK_RS07775

57. Hypothetical enzyme (rxn13149_c0)
   2 O2 + 2 CoA + 2 CO2 + Pimeloyl-CoA → 2 H2O + 2 H+ + 3 Malonyl-CoA  (cytosol)

58. stearoyl-cardiolipin synthase (rxn10336_c0)
   2 Phosphatidylglycerol dioctadecanoyl → Glycerol + Stearoylcardiolipin (B. subtilis)  (cytosol)

59. 2-octaprenyl-6-methoxyphenol hydroxylase (rxn12224_c0)
   O2 + 2-Octaprenyl-6-methoxyphenol → H2O + 2-Octaprenyl-6-methoxy-1,4-benzoquinone  (cytosol)

60. coproporphyrinogen oxidase (rxn12220_c0)
   2 O2 + 2 H+ + CoproporphyrinogenIII → 2 CO2 + 2 H2O2 + ProtoporphyrinogenIX  (cytosol)

61. 4-hydroxy-benzyl-alcohol dehydrogenase (rxn12239_c0)
   NAD + 4-Hydroxy-benzylalcohol → NADH + H+ + p-Hydroxybenzaldehyde  (cytosol)

62. (3R)-3-Hydroxypalmitoyl-[acyl-carrier-protein] hydro-lyase (rxn13846_c0)
   H2O + Tetradecenoyl-ACP → HMA  (cytosol)

63. rxn12008 (rxn12008_c0), EC 2.5.1.-
   Isopentenyldiphosphate + all-trans-Heptaprenyl diphosphate → PPi + H+ + Farnesylfarnesylgeraniol  (cytosol)
   KEGG R05611

64. 2-dehydropantoate formaldehyde-lyase (3-methyl-2-oxobutanoate-forming) (rxn00905_c0), EC 2.1.2.11, 4.1.2.12
   Formaldehyde + 3-Methyl-2-oxobutanoate → 2-Dehydropantoate  (cytosol)
   KEGG R01216

65. Hexadecanoyl-[acyl-carrier protein]:malonyl-CoA  C-acyltransferase (rxn13838_c0)
   NADH + H+ + Hexadecenoyl-ACP → NAD + Palmitoyl-ACP  (cytosol)

66. S-Adenosyl-L-methionine hydrolase (rxn00125_c0), EC 3.3.1.2
   H+ + 5-Methylthioadenosine + L-Homoserine → H2O + S-Adenosyl-L-methionine  (cytosol)
   KEGG R00175

67. Methyltransferase (rxn11944_c0), EC 2.1.1.-
   S-Adenosyl-L-methionine + Tetrahydropteroyltri-L-glutamate → S-Adenosyl-homocysteine + H+ + 5-Methyltetrahydropteroyltri-L-glutamate  (cytosol)
   Genes: METOK_RS01720

68. rxn12060 (rxn12060_c0)
   2 S-Adenosyl-homocysteine + 2 H+ + Theophylline → 2 S-Adenosyl-L-methionine + XAN  (cytosol)
   KEGG R08410

69. Nucleoside triphosphatase (rxn13139_c0)
   3 Phosphate + 3 H+ + Guanosine → 3 H2O + GTP  (cytosol)

70. L-serine:NAD+ oxidoreductase (deaminating) (rxn00419_c0), EC 1.4.1.7
   NADH + NH3 + H+ + Hydroxypyruvate → H2O + NAD + L-Serine  (cytosol)
   KEGG R00581

71. anteisoheptadecanoyl-CDPdiacylglycerol-serine O-phosphatidyltransferase (rxn10227_c0), EC 2.7.8.8
   L-Serine + CDP-1,2-dianteisoheptadecanoylglycerol → CMP + 2 H+ + Dianteisoheptadecanoylphosphatidylserine  (cytosol)
   Genes: pssA [METOK_RS06755]

72. anteisoheptadecanoyl-phosphatidylserine decarboxylase (rxn10233_c0), EC 4.1.1.65
   2 H+ + Dianteisoheptadecanoylphosphatidylserine ⇌ CO2 + Dianteisoheptadecanoylphosphatidylethanolamine  (cytosol)
   Genes: METOK_RS00590

73. isoheptadecanoyl-CDPdiacylglycerol-serine O-phosphatidyltransferase (rxn10226_c0), EC 2.7.8.8
   L-Serine + CDP-1,2-diisoheptadecanoylglycerol → CMP + 2 H+ + Diisoheptadecanoylphosphatidylserine  (cytosol)
   Genes: pssA [METOK_RS06755]

74. isoheptadecanoyl-phosphatidylserine decarboxylase (rxn10232_c0), EC 4.1.1.65
   2 H+ + Diisoheptadecanoylphosphatidylserine ⇌ CO2 + Diisoheptadecanoylphosphatidylethanolamine  (cytosol)
   Genes: METOK_RS00590

75. anteisoheptadecanoyl-phosphatidate cytidylyltransferase (rxn10221_c0), EC 2.7.7.41
   CTP + 1,2-dianteisoheptadecanoyl-sn-glycerol 3-phosphate ⇌ PPi + H+ + CDP-1,2-dianteisoheptadecanoylglycerol  (cytosol)
   Genes: METOK_RS04235

76. anteisoheptadecanoyl-CDPdiacylglycerol:sn-glycerol-3-phosphate 3-phosphatidyltransferase (rxn10260_c0), EC 2.7.8.5
   Glycerol-3-phosphate + CDP-1,2-dianteisoheptadecanoylglycerol → CMP + Dianteisoheptadecanoylphosphatidylglycerophosphate  (cytosol)

77. anteisoheptadecanoyl-Phosphatidylglycerophosphate phosphohydrolase (rxn10266_c0), EC 3.1.3.27
   H2O + Dianteisoheptadecanoylphosphatidylglycerophosphate → Phosphate + H+ + Dianteisoheptadecanoylphosphatidylglycerol  (cytosol)

78. anteisoheptadecanoyl-cardiolipin synthase (rxn10338_c0)
   2 Dianteisoheptadecanoylphosphatidylglycerol → Glycerol + Anteisoheptadecanoylcardiolipin (B. subtilis)  (cytosol)

79. isoheptadecanoyl-phosphatidate cytidylyltransferase (rxn10220_c0), EC 2.7.7.41
   CTP + 1,2-diisoheptadecanoyl-sn-glycerol 3-phosphate ⇌ PPi + H+ + CDP-1,2-diisoheptadecanoylglycerol  (cytosol)
   Genes: METOK_RS04235

80. isoheptadecanoyl-CDPdiacylglycerol:sn-glycerol-3-phosphate 3-phosphatidyltransferase (rxn10259_c0), EC 2.7.8.5
   Glycerol-3-phosphate + CDP-1,2-diisoheptadecanoylglycerol → CMP + Diisoheptadecanoylphosphatidylglycerophosphate  (cytosol)

81. isoheptadecanoyl-Phosphatidylglycerophosphate phosphohydrolase (rxn10265_c0), EC 3.1.3.27
   H2O + Diisoheptadecanoylphosphatidylglycerophosphate → Phosphate + H+ + Diisoheptadecanoylphosphatidylglycerol  (cytosol)

82. isoheptadecanoyl-cardiolipin synthase (rxn10337_c0)
   2 Diisoheptadecanoylphosphatidylglycerol → Glycerol + Isoheptadecanoylcardiolipin (B. subtilis)  (cytosol)

83. 10-methyl-3-oxo-dodecanoyl-ACP:NADP+ oxidoreductase (rxn05372_c0), EC 1.1.1.0
   NADPH + H+ + 10-methyl-3-oxo-dodecanoyl-ACP → NADP + 10-methyl-3-hydroxy-dodecanoyl-ACP  (cytosol)

84. 10-methyl-3-hydroxy-dodecanoyl-ACP hydro-lyase (rxn05373_c0), EC 4.2.1.0
   10-methyl-3-hydroxy-dodecanoyl-ACP → H2O + 10-methyl-trans-dodec-2-enoyl-ACP  (cytosol)

85. 10-methyl-trans-dodec-2-enoyl-ACP:NAD+ oxidoreductase (A-specific) (rxn05436_c0), EC 1.3.1.0
   NADH + H+ + 10-methyl-trans-dodec-2-enoyl-ACP → NAD + 10-methyl-dodecanoyl-ACP  (cytosol)

86. 10-methyl-dodecanoyl-ACP:malonyl-[acyl-carrier-protein] C-acyltransferase (decarboxylating) (rxn05375_c0), EC 2.3.1.0
   Malonyl-acyl-carrierprotein- + 10-methyl-dodecanoyl-ACP → CO2 + ACP + 12-methyl-3-oxo-tetra-decanoyl-ACP  (cytosol)

87. 2-methylbutanoyl-CoA:[acyl-carrier-protein] transferase (rxn05358_c0), EC 2.3.1.0
   2-Methylbutyryl-CoA + ACP → CoA + H+ + 2-methylbutyryl-ACP  (cytosol)

88. 4-methyl-3-oxo-hexanoyl-ACP:malonyl-[acyl-carrier-protein] C-acyltransferase (decarboxylating) (rxn05359_c0), EC 2.3.1.0
   Malonyl-acyl-carrierprotein- + 2-methylbutyryl-ACP → CO2 + ACP + 4-methyl-3-oxo-hexanoyl-ACP  (cytosol)

89. 3-methylbutanoyl-CoA:[acyl-carrier-protein] transferase (rxn05383_c0), EC 2.3.1.0
   Isovaleryl-CoA + ACP → CoA + H+ + isovaleryl-ACP  (cytosol)

90. 3-methylbutanoyl-ACP:malonyl-[acyl-carrier-protein] C-acyltransferase (decarboxylating) (rxn05384_c0), EC 2.3.1.0
   Malonyl-acyl-carrierprotein- + isovaleryl-ACP → CO2 + ACP + 5-methyl-3-oxo-hexanoyl-ACP  (cytosol)

91. 5-methyl-3-oxo-hexanoyl-ACP:NADP+ oxidoreductase (rxn05385_c0), EC 1.1.1.0
   NADPH + H+ + 5-methyl-3-oxo-hexanoyl-ACP → NADP + 5-methyl-3-hydroxy-hexanoyl-ACP  (cytosol)

92. 5-methyl-3-hydroxy-hexanoyl-ACP hydro-lyase (rxn05386_c0), EC 4.2.1.0
   5-methyl-3-hydroxy-hexanoyl-ACP → H2O + 5-methyl-trans-hex-2-enoyl-ACP  (cytosol)

93. 5-methyl-trans-hex-2-enoyl-ACP:NAD+ oxidoreductase (A-specific) (rxn05439_c0), EC 1.3.1.0
   NADH + H+ + 5-methyl-trans-hex-2-enoyl-ACP → NAD + 5-methyl-hexanoyl-ACP  (cytosol)

94. 5-methyl-hexanoyl-ACP:malonyl-[acyl-carrier-protein] C-acyltransferase (decarboxylating) (rxn05388_c0), EC 2.3.1.0
   Malonyl-acyl-carrierprotein- + 5-methyl-hexanoyl-ACP → CO2 + ACP + 7-methyl-3-oxo-octanoyl-ACP  (cytosol)

95. 7-methyl-3-oxo-octanoyl-ACP:NADP+ oxidoreductase (rxn05389_c0), EC 1.1.1.0
   NADPH + H+ + 7-methyl-3-oxo-octanoyl-ACP → NADP + 7-methyl-3-hydroxy-octanoyl-ACP  (cytosol)

96. 7-methyl-3-hydroxy-octanoyl-ACP hydro-lyase (rxn05390_c0), EC 4.2.1.0
   7-methyl-3-hydroxy-octanoyl-ACP → H2O + 7-methyl-trans-oct-2-enoyl-ACP  (cytosol)

97. 7-methyl-trans-oct-2-enoyl-ACP:NAD+ oxidoreductase (A-specific) (rxn05440_c0), EC 1.3.1.0
   NADH + H+ + 7-methyl-trans-oct-2-enoyl-ACP → NAD + 7-methyl-octanoyl-ACP  (cytosol)

98. 7-methyl-octanoyl-ACP:malonyl-[acyl-carrier-protein] C-acyltransferase (decarboxylating) (rxn05392_c0), EC 2.3.1.0
   Malonyl-acyl-carrierprotein- + 7-methyl-octanoyl-ACP → CO2 + ACP + 9-methyl-3-oxo-decanoyl-ACP  (cytosol)

99. 9-methyl-3-oxo-decanoyl-ACP:NADP+ oxidoreductase (rxn05393_c0), EC 1.1.1.0
   NADPH + H+ + 9-methyl-3-oxo-decanoyl-ACP → NADP + 9-methyl-3-hydroxy-decanoyl-ACP  (cytosol)

100. 9-methyl-3-hydroxy-decanoyl-ACP hydro-lyase (rxn05394_c0), EC 4.2.1.0
   9-methyl-3-hydroxy-decanoyl-ACP → H2O + 9-methyl-trans-dec-2-enoyl-ACP  (cytosol)

101. 9-methyl-trans-dec-2-enoyl-ACP:NAD+ oxidoreductase (A-specific) (rxn05441_c0), EC 1.3.1.0
   NADH + H+ + 9-methyl-trans-dec-2-enoyl-ACP → NAD + 9-methyl-decanoyl-ACP  (cytosol)

102. 9-methyl-decanoyl-ACP:malonyl-[acyl-carrier-protein] C-acyltransferase (decarboxylating) (rxn05396_c0), EC 2.3.1.0
   Malonyl-acyl-carrierprotein- + 9-methyl-decanoyl-ACP → CO2 + ACP + 11-methyl-3-oxo-dodecanoyl-ACP  (cytosol)

103. 11-methyl-3-oxo-dodecanoyl-ACP:NADP+ oxidoreductase (rxn05397_c0), EC 1.1.1.0
   NADPH + H+ + 11-methyl-3-oxo-dodecanoyl-ACP → NADP + 11-methyl-3-hydroxy-dodecanoyl-ACP  (cytosol)

104. 11-methyl-3-hydroxy-dodecanoyl-ACP hydro-lyase (rxn05398_c0), EC 4.2.1.0
   11-methyl-3-hydroxy-dodecanoyl-ACP → H2O + 11-methyl-trans-dodec-2-enoyl-ACP  (cytosol)

105. 11-methyl-trans-dodec-2-enoyl-ACP:NAD+ oxidoreductase (A-specific) (rxn05442_c0), EC 1.3.1.0
   NADH + H+ + 11-methyl-trans-dodec-2-enoyl-ACP → NAD + 11-methyl-dodecanoyl-ACP  (cytosol)

106. 11-methyl-dodecanoyl-ACP:malonyl-[acyl-carrier-protein] C-acyltransferase (decarboxylating) (rxn05400_c0), EC 2.3.1.0
   Malonyl-acyl-carrierprotein- + 11-methyl-dodecanoyl-ACP → CO2 + ACP + 13-methyl-3-oxo-tetra-decanoyl-ACP  (cytosol)

107. 13-methyl-3-oxo-tetra-decanoyl-ACP:NADP+ oxidoreductase (rxn05401_c0), EC 1.1.1.0
   NADPH + H+ + 13-methyl-3-oxo-tetra-decanoyl-ACP → NADP + 13-methyl-3-hydroxy-tetra-decanoyl-ACP  (cytosol)

108. 13-methyl-3-hydroxy-tetra-decanoyl-ACP hydro-lyase (rxn05402_c0), EC 4.2.1.0
   13-methyl-3-hydroxy-tetra-decanoyl-ACP → H2O + 13-methyl-trans-tetra-dec-2-enoyl-ACP  (cytosol)

109. 13-methyl-trans-tetra-dec-2-enoyl-ACP:NAD+ oxidoreductase (A-specific) (rxn05443_c0), EC 1.3.1.0
   NADH + H+ + 13-methyl-trans-tetra-dec-2-enoyl-ACP → NAD + 13-methyl-tetra-decanoyl-ACP  (cytosol)

110. 13-methyl-tetra-decanoyl-ACP:malonyl-[acyl-carrier-protein] C-acyltransferase (decarboxylating) (rxn05404_c0), EC 2.3.1.0
   Malonyl-acyl-carrierprotein- + 13-methyl-tetra-decanoyl-ACP → CO2 + ACP + 15-methyl-3-oxo-hexa-decanoyl-ACP  (cytosol)

111. 15-methyl-3-oxo-hexa-decanoyl-ACP:NADP+ oxidoreductase (rxn05405_c0), EC 1.1.1.0
   NADPH + H+ + 15-methyl-3-oxo-hexa-decanoyl-ACP → NADP + 15-methyl-3-hydroxy-hexa-decanoyl-ACP  (cytosol)

112. 15-methyl-3-hydroxy-hexa-decanoyl-ACP hydro-lyase (rxn05406_c0), EC 4.2.1.0
   15-methyl-3-hydroxy-hexa-decanoyl-ACP → H2O + 15-methyl-trans-hexa-dec-2-enoyl-ACP  (cytosol)

113. 15-methyl-trans-hexa-dec-2-enoyl-ACP:NAD+ oxidoreductase (A-specific) (rxn05444_c0), EC 1.3.1.0
   NADH + H+ + 15-methyl-trans-hexa-dec-2-enoyl-ACP → NAD + 15-methyl-hexa-decanoyl-ACP  (cytosol)

114. 15-methyl-hexa-decanoyl-ACP:[acyl-carrier-protein] transferase (rxn05454_c0), EC 2.3.1.0
   CoA + 2 H+ + 15-methyl-hexa-decanoyl-ACP → fa11coa + ACP  (cytosol)

115. isoheptadecanoyl-1-acylglycerol-3-phosphate O-acyltransferase (rxn10214_c0), EC 2.3.1.51
   fa11coa + 1-isoheptadecanoyl-sn-glycerol 3-phosphate → CoA + H+ + 1,2-diisoheptadecanoyl-sn-glycerol 3-phosphate  (cytosol)

116. isoheptadecanoyl-glycerol-3-phosphate O-acyltransferase (rxn10205_c0), EC 2.3.1.15
   Glycerol-3-phosphate + fa11coa → CoA + 1-isoheptadecanoyl-sn-glycerol 3-phosphate  (cytosol)

117. 4-methyl-3-oxo-hexanoyl-ACP:NADP+ oxidoreductase (rxn05360_c0), EC 1.1.1.0
   NADPH + H+ + 4-methyl-3-oxo-hexanoyl-ACP → NADP + 4-methyl-3-hydroxy-hexanoyl-ACP  (cytosol)

118. 4-methyl-3-hydroxy-hexanoyl-ACP hydro-lyase (rxn05361_c0), EC 4.2.1.0
   4-methyl-3-hydroxy-hexanoyl-ACP → H2O + 4-methyl-trans-hex-2-enoyl-ACP  (cytosol)

119. 4-methyl-trans-hex-2-enoyl-ACP:NAD+ oxidoreductase (A-specific) (rxn05433_c0), EC 1.3.1.0
   NADH + H+ + 4-methyl-trans-hex-2-enoyl-ACP → NAD + 4-methyl-hexanoyl-ACP  (cytosol)

120. 4-methyl-hexanoyl-ACP:malonyl-[acyl-carrier-protein] C-acyltransferase (decarboxylating) (rxn05363_c0), EC 2.3.1.0
   Malonyl-acyl-carrierprotein- + 4-methyl-hexanoyl-ACP → CO2 + ACP + 6-methyl-3-oxo-octanoyl-ACP  (cytosol)

121. 6-methyl-3-oxo-octanoyl-ACP:NADP+ oxidoreductase (rxn05364_c0), EC 1.1.1.0
   NADPH + H+ + 6-methyl-3-oxo-octanoyl-ACP → NADP + 6-methyl-3-hydroxy-octanoyl-ACP  (cytosol)

122. 6-methyl-3-hydroxy-octanoyl-ACP hydro-lyase (rxn05365_c0), EC 4.2.1.0
   6-methyl-3-hydroxy-octanoyl-ACP → H2O + 6-methyl-trans-oct-2-enoyl-ACP  (cytosol)

123. 6-methyl-trans-oct-2-enoyl-ACP:NAD+ oxidoreductase (A-specific) (rxn05434_c0), EC 1.3.1.0
   NADH + H+ + 6-methyl-trans-oct-2-enoyl-ACP → NAD + 6-methyl-octanoyl-ACP  (cytosol)

124. 6-methyl-octanoyl-ACP:malonyl-[acyl-carrier-protein] C-acyltransferase (decarboxylating) (rxn05367_c0), EC 2.3.1.0
   Malonyl-acyl-carrierprotein- + 6-methyl-octanoyl-ACP → CO2 + ACP + 8-methyl-3-oxo-decanoyl-ACP  (cytosol)

125. 8-methyl-3-oxo-decanoyl-ACP:NADP+ oxidoreductase (rxn05368_c0), EC 1.1.1.0
   NADPH + H+ + 8-methyl-3-oxo-decanoyl-ACP → NADP + 8-methyl-3-hydroxy-decanoyl-ACP  (cytosol)

126. 8-methyl-3-hydroxy-decanoyl-ACP hydro-lyase (rxn05369_c0), EC 4.2.1.0
   8-methyl-3-hydroxy-decanoyl-ACP → H2O + 8-methyl-trans-dec-2-enoyl-ACP  (cytosol)

127. 8-methyl-trans-dec-2-enoyl-ACP:NAD+ oxidoreductase (A-specific) (rxn05435_c0), EC 1.3.1.0
   NADH + H+ + 8-methyl-trans-dec-2-enoyl-ACP → NAD + 8-methyl-decanoyl-ACP  (cytosol)

128. 8-methyl-decanoyl-ACP:malonyl-[acyl-carrier-protein] C-acyltransferase (decarboxylating) (rxn05371_c0), EC 2.3.1.0
   Malonyl-acyl-carrierprotein- + 8-methyl-decanoyl-ACP → CO2 + ACP + 10-methyl-3-oxo-dodecanoyl-ACP  (cytosol)

129. 12-methyl-3-oxo-tetra-decanoyl-ACP:NADP+ oxidoreductase (rxn05376_c0), EC 1.1.1.0
   NADPH + H+ + 12-methyl-3-oxo-tetra-decanoyl-ACP → NADP + 12-methyl-3-hydroxy-tetra-decanoyl-ACP  (cytosol)

130. 12-methyl-3-hydroxy-tetra-decanoyl-ACP hydro-lyase (rxn05377_c0), EC 4.2.1.0
   12-methyl-3-hydroxy-tetra-decanoyl-ACP → H2O + 12-methyl-trans-tetra-dec-2-enoyl-ACP  (cytosol)

131. 12-methyl-trans-tetra-dec-2-enoyl-ACP:NAD+ oxidoreductase (A-specific) (rxn05437_c0), EC 1.3.1.0
   NADH + H+ + 12-methyl-trans-tetra-dec-2-enoyl-ACP → NAD + 12-methyl-tetra-decanoyl-ACP  (cytosol)

132. 12-methyl-tetra-decanoyl-ACP:malonyl-[acyl-carrier-protein] C-acyltransferase (decarboxylating) (rxn05379_c0), EC 2.3.1.0
   Malonyl-acyl-carrierprotein- + 12-methyl-tetra-decanoyl-ACP → CO2 + ACP + 14-methyl-3-oxo-hexa-decanoyl-ACP  (cytosol)

133. 14-methyl-3-oxo-hexa-decanoyl-ACP:NADP+ oxidoreductase (rxn05380_c0), EC 1.1.1.0
   NADPH + H+ + 14-methyl-3-oxo-hexa-decanoyl-ACP → NADP + 14-methyl-3-hydroxy-hexa-decanoyl-ACP  (cytosol)

134. 14-methyl-3-hydroxy-hexa-decanoyl-ACP hydro-lyase (rxn05381_c0), EC 4.2.1.0
   14-methyl-3-hydroxy-hexa-decanoyl-ACP → H2O + 14-methyl-trans-hexa-dec-2-enoyl-ACP  (cytosol)

135. 14-methyl-trans-hexa-dec-2-enoyl-ACP:NAD+ oxidoreductase (A-specific) (rxn05438_c0), EC 1.3.1.0
   NADH + H+ + 14-methyl-trans-hexa-dec-2-enoyl-ACP → NAD + 14-methyl-hexa-decanoyl-ACP  (cytosol)

136. 14-methyl-hexa-decanoyl-ACP:[acyl-carrier-protein] transferase (rxn05452_c0), EC 2.3.1.0
   CoA + 2 H+ + 14-methyl-hexa-decanoyl-ACP → fa12coa + ACP  (cytosol)

137. anteisoheptadecanoyl-glycerol-3-phosphate O-acyltransferase (rxn10206_c0), EC 2.3.1.15
   Glycerol-3-phosphate + fa12coa → CoA + 1-anteisoheptadecanoyl-sn-glycerol 3-phosphate  (cytosol)

138. anteisoheptadecanoyl-1-acylglycerol-3-phosphate O-acyltransferase (rxn10215_c0), EC 2.3.1.51
   fa12coa + 1-anteisoheptadecanoyl-sn-glycerol 3-phosphate → CoA + H+ + 1,2-dianteisoheptadecanoyl-sn-glycerol 3-phosphate  (cytosol)